[2Fe-2S] iron-sulfur cluster biosynthesis

Organism: Arabidopsis thaliana
Source: AraCyc 15.0
This pathway was predicted computationally in this organism.

Reaction steps:
1. an [L-cysteine desulfurase] + L-cysteine => an S-sulfanyl-[L-cysteine desulfurase] + L-alanine (EC 2.8.1.7; RXN-15881)
   enzyme: cysteine desulfurase, encoded by NFS1 (AT5G65720.1); evidence: computational
2. an S-sulfanyl-[L-cysteine desulfurase] + a [disordered-form [Fe-S] cluster scaffold protein] => an S-sulfanyl-[cysteine desulfurase]-[disordered-form scaffold protein] complex (RXN-14381)
   no enzyme is linked to this step in the database
3. an S-sulfanyl-[cysteine desulfurase]-[disordered-form scaffold protein] complex => a [cysteine desulfurase]-S-sulfanyl-[disordered-form scaffold protein] complex (EC 2.8.1.7; RXN-14384)
   no enzyme is linked to this step in the database
4. a [cysteine desulfurase]-S-sulfanyl-[disordered-form scaffold protein] complex + L-cysteine => an S-sulfanyl-[cysteine desulfurase]-S-sulfanyl-[disordered-form scaffold protein] complex + L-alanine (EC 2.8.1.7; RXN-14385)
   no enzyme is linked to this step in the database
5. an S-sulfanyl-[cysteine desulfurase]-S-sulfanyl-[disordered-form scaffold protein] complex => a [cysteine desulfurase]-(S-sulfanyl)2-[disordered-form scaffold protein] complex (EC 2.8.1.7; RXN-14386)
   no enzyme is linked to this step in the database
6. a [cysteine desulfurase]-(S-sulfanyl)2-[disordered-form scaffold protein] complex + 2 Fe3+ => a [cysteine desulfurase]-[scaffold protein-(2Fe-2S)] complex (RXN-14387)
   no enzyme is linked to this step in the database
7. a [cysteine desulfurase]-[scaffold protein-(2Fe-2S)] complex + an [Fe-S cluster biosynthesis co-chaperone] => a [co-chaperone]-[scaffold protein-(2Fe-2S)] complex + an [L-cysteine desulfurase] (RXN-14388)
   no enzyme is linked to this step in the database
8. a [co-chaperone]-[scaffold protein-(2Fe-2S)] complex + an [Fe-S cluster biosynthesis chaperone]-ATP => a [chaperone-ATP]-[co-chaperone]-[scaffold protein-(2Fe-2S)] complex (RXN-14389)
   no enzyme is linked to this step in the database
9. a [chaperone-ATP]-[co-chaperone]-[scaffold protein-(2Fe-2S)] complex + an apo-iron-sulfur protein => a [chaperone-ADP]-[disordered-form scaffold protein] complex + an [Fe-S cluster biosynthesis co-chaperone] + an [2Fe-2S] cluster protein + phosphate (RXN-14390)
   no enzyme is linked to this step in the database
10. a [chaperone-ADP]-[disordered-form scaffold protein] complex + ATP => an [Fe-S cluster biosynthesis chaperone]-ATP + a [disordered-form [Fe-S] cluster scaffold protein] + ADP (EC 3.6.4; RXN-14391)
   no enzyme is linked to this step in the database

Genes (1): NFS1

Identifier: PWY-7250
Synonyms: [Fe-S] cluster biosynthesis; [2Fe-2S] cluster biosynthesis
Pathway class: Cofactor, Prosthetic Group, Electron Carrier, and Vitamin Biosynthesis
Evidence: computational

Summary:
Supporting evidence for this pathway in Arabidopsis thaliana col: This pathway is on the list of Accept-If-Predicted Pathways, which includes pathways that are present widely throughout the plant kingdom. 

Summary from MetaCyc:

General Background

Iron-sulfur (Fe-S) clusters are cofators of iron-sulfur proteins and consist of a cluster of two to four iron atoms linked to sulfides, some of which are cysteine residues of the protein.

Several cluster types have been described, including a [2Fe-2S] iron-sulfur cluster, a [3Fe-3S] iron-sulfur cluster, a [3Fe-4S] iron-sulfur cluster and a [4Fe-4S] iron-sulfur cluster. The [3Fe-4S] cluster is relatively rare, and 3Fe/4Fe interconversion may occur with minimal protein reorganization. In another type of Fe-S cluster, known as a Rieske [2Fe-2S] iron-sulfur cluster, two of the 4 cysteine residues that are coordinated with the iron atoms in regular a [2Fe-2S] iron-sulfur cluster are substituted by histidine residues. Although the clusters contain several iron atoms, each one usually transfers only one electron, so, for example, a protein with two [4Fe-4S] clusters will usually transfer two electrons.

Small electron transfer proteins that contain only [2Fe-2S] or [4Fe-4S] clusters are called ferredoxins. When Fe-S clusters occur in larger (and sometimes membrane-bound) proteins together with other prosthetic groups and/or metal cofactors, the proteins are designated as complex Fe-S proteins. 

In addition to their roles in electron transfer reactions, Fe-S clusters are also known to participate in the activation of substrates, the stabilization of radicals and structures, the protection of proteins from enzymes and the storage of iron and sulfur. In addition, they act as sensors of iron, dioxygen, the superoxide ion, and possibly nitric oxide, and participate in gene expression [PMID 16466637].

About This Pathway

The biosynthesis of Fe-S clusters in a living cell is a highly evolved process, requiring the assistance of complex assemblies of proteins. At present, three different biogenesis systems have been identified. The ISC (iron-sulfur cluster) system, which is present in α-, β-, and γ-proteobacteria as well as in mitochondria of eukaryotes, the SUF (sulfur mobilization) system, which is found in a wide range of bacteria (including cyanobacteria), archaea, and plastids of plants, and the NIF (nitrogen fixation) system, which is used in the synthesis of nitrogenase, but also occurs in nondiazotrophic ε-proteobacteria. It should be noted that the mitochondrial ISC system comprises more proteins than in bacteria, but the underlying mechanistic principles are analogous. This pathway is modeled after the bacterial ISC system.

All three systems have in common two key proteins - an [L-cysteine desulfurase] (IscS/HS01304, SufS or NifS) and a scaffold protein (IscU, SufU or NifU). Cysteine desulfurase is a pyridoxal-phosphate-dependent enzyme that converts the amino-acid L-cysteine to L-alanine, liberating a sulfur atom that is covalently bound as a persulfide at a conserved Cys residue of the enzyme. The scaffold protein, which also contains Cys residues, serves as a platform for the assembly of Fe-S clusters. The scaffold protein exists in equilibrium between two conformational states: a more structured state (S) and a partially disordered state (D) [PMID 12909018, 14688265, 19492851]. 

The process begins when the cysteine desulfurase binds to the scaffold protein in its disordered state [PMID 22203963]. Sulfur atoms are transferred by the desulfurase from L-cysteine to the cysteine side chains of the scaffold protein, forming persulfides [PMID 11577100].

The process continues with the addition of two iron atoms, and the iron and sulfur atoms rearrange to form a [2Fe–2S] cluster. The newly-formed cluster stabilizes the scaffold protein, transforming it to its structured state [PMID 23333622]. The process of iron addition is not well understood. The protein frataxin (CyaY in bacteria, G3O-29519 in yeast, FXN in humans) is essential for the process, and may act as a metallochaperone, but its weak iron binding activity and other observations suggest that its main role may be to maintain iron homeostasis under oxidative stress [PMID 20956517, 19932164, 20522547]. Another candidate for iron delivery is EG12132, which has a strong binding activity for mononuclear iron, and has been shown to provide iron to the scaffold protein IscU in the presence of IscS and L-cysteine [PMID 14720122, 15828873, 16877383].

The next steps involve chaperone proteins. The first one, also known as a co-chaperone (HscB in Escherichia coli) binds to the scaffold protein, causing the cysteine desulfurase to fall off. The co-chaperone-scaffold protein complex then binds to another chaperone (HscA), which is an ATPase with a bound ATP molecule.

At this point the complex is ready to transfer its [2Fe–2S] cluster to a receipient. When a suitable acceptor protein approaches the complex one or two of its thiol groups attack the cluster iron atoms, liberating one or two of the scaffold protein cluster ligands and leading to a conformational change in the co-chaperone that activates the ATPase activity of the main chaperone. Cleavage of the bound ATP leads to an additional conformational change that results in a fundumental change [PMID 11053447, 15485839]. A binding site on the ligand binding domain of the chaperone protein opens up and binds the scaffold protein in its disordered state. The conversion of the scaffold protein to its disordered state releases both the Fe-S cluster, which moves to the acceptor protein, and the co-chaperone. 

The last step shown in the pathway is the exchange of the bound ADP for ATP, which restores the chaperone to its active state and releases the scaffold protein, both of which become ready to take part in the next cycle [PMID 23333622].

About [4Fe-4S] clusters biosynthesis

While less is known about the synthesis of [4Fe-4S] clusters, it seems that they are formed on the same scaffold proteins that are used for [2Fe-2S] clusters synthesis. These proteins are dimeric, and since a [2Fe-2S] cluster is formed within a single subunit, a dimeric scaffold protein can form two such clusters. Some evidence suggests that [4Fe-4S] clusters are formed at the subunit interface, involving two electron reductive coupling of the two adjacent [2Fe-2S] clusters [PMID 19021507].

The NfuA protein has been proposed to be an intermediate [4Fe-4S] cluster carrier or chaperone for clusters assembled on IscU [PMID 18339629] or act as a scaffold protein itself in some species [PMID 15031412, 15361144]. The presence of EG12130 and EG12131 had no effect on the rate of [4Fe-4S] cluster transfer from G7324 to apo aconitase, suggesting different conformations for the [2Fe-2S] and [4Fe-4S] cluster-bound forms of IscU, with only the former having the ability to interact productively with HscA [PMID 17506526].
